L-arginine biosynthesis in Halteria grandinella

Class: Amino-acid biosynthesis. Proteins placed by automatic annotation (unreviewed entries).

Sub-pathway: L-arginine from L-ornithine and carbamoyl phosphate
Step 2 of 3: argininosuccinate synthase (EC 6.3.4.5). Genes: FGO68_gene5408 (A0A8J8SUG3)
  L-citrulline + L-aspartate + ATP = 2-(N(omega)-L-arginino)succinate + AMP + diphosphate + H(+) [RHEA:10932]

Not placed at a step:
Other members. Genes: FGO68_gene12702 (A0A8J8SU10)
